Pyridoxal 5'-phosphate biosynthesis in Micromonospora acroterricola

Class: Cofactor biosynthesis. Proteins placed by automatic annotation (unreviewed entries).

Member: pyridoxal 5'-phosphate synthase (glutamine hydrolyzing) (EC 4.3.3.6). Genes: pdxS (DKT68_24080, A0A317CWU4)
  aldehydo-D-ribose 5-phosphate + D-glyceraldehyde 3-phosphate + L-glutamine = pyridoxal 5'-phosphate + L-glutamate + phosphate + 3 H2O + H(+) [RHEA:31507]
Member: pyridoxal 5'-phosphate synthase (glutamine hydrolyzing) (EC 4.3.3.6); glutaminase (EC 3.5.1.2). Genes: pdxT (DKT68_24075, A0A317D0A8)
  aldehydo-D-ribose 5-phosphate + D-glyceraldehyde 3-phosphate + L-glutamine = pyridoxal 5'-phosphate + L-glutamate + phosphate + 3 H2O + H(+) [RHEA:31507]
  L-glutamine + H2O = L-glutamate + NH4(+) [RHEA:15889]
